A KEGG organism pathway
Organism: Psychroflexus torquis (Prokaryotes > Bacteria > Bacteroidota > Psychroflexus)
Derived from the reference map by orthology, which does not show that the pathway is active here.

Reactions:
- 5-Oxopentanoate <=> Glutarate. 5-Oxopentanoate + NAD+ + H2O <=> Glutarate + NADH + H+ (R02401, EC 1.2.1.20). Catalysed by succinate-semialdehyde dehydrogenase / glutarate-semialdehyde dehydrogenase: P700755_003411, P700755_003475.
- Glutaryl-CoA => Crotonoyl-CoA. Glutaryl-CoA + Electron-transferring flavoprotein <=> Crotonoyl-CoA + Reduced electron-transferring flavoprotein + CO2 (R02488, EC 1.3.8.6). Catalysed by glutaryl-CoA dehydrogenase: P700755_002321.
- Acetoacetyl-CoA => Acetyl-CoA. 2 Acetyl-CoA <=> CoA + Acetoacetyl-CoA (R00238, EC 2.3.1.9). Catalysed by acetyl-CoA C-acetyltransferase: P700755_000110.
- L-2-Aminoadipate 6-semialdehyde <=> L-2-Aminoadipate (R13037). Catalysed by L-aminoadipate-semialdehyde dehydrogenase: P700755_001987.
- [Dihydrolipoyllysine-residue succinyltransferase] S-glutaryldihydrolipoyllysine => Glutaryl-CoA. Glutaryl-CoA + Enzyme N6-(dihydrolipoyl)lysine <=> CoA + [Dihydrolipoyllysine-residue succinyltransferase] S-glutaryldihydrolipoyllysine (R02571, EC 2.3.1.61). Catalysed by 2-oxoglutarate dehydrogenase E2 component (dihydrolipoamide succinyltransferase): P700755_000789, P700755_002442, P700755_003187.
- Enzyme N6-(dihydrolipoyl)lysine => Enzyme N6-(lipoyl)lysine. Enzyme N6-(dihydrolipoyl)lysine + NAD+ <=> Enzyme N6-(lipoyl)lysine + NADH + H+ (R07618, EC 1.8.1.4). Catalysed by dihydrolipoyl dehydrogenase: P700755_003260, P700755_003352.
- 4-Trimethylammoniobutanal => 4-Trimethylammoniobutanoate. 4-Trimethylammoniobutanal + NAD+ + H2O <=> 4-Trimethylammoniobutanoate + NADH + H+ (R03283, EC 1.2.1.3). Catalysed by aldehyde dehydrogenase (NAD+): P700755_003575.

This pathway is Lysine degradation - Psychroflexus torquis.
KEGG pathway ptq00310
Class: Metabolism > Amino acid metabolism
